Lipoprotein biosynthesis (signal peptide cleavage) in Proteiniphilum saccharofermentans

Class: Protein modification. Proteins placed by automatic annotation (unreviewed entries).

Other members. Genes: lspA (PSM36_0437, A0A1R3SZG4)
